Ergothioneine biosynthesis in Pseudonocardia benzenivorans CB1190

Class: Amino-acid biosynthesis. Proteins placed by automatic annotation (unreviewed entries).

Member: glutamate--cysteine ligase (EC 6.3.2.2). Genes: egtA (Psed_3383, F4CYD3)
  L-cysteine + L-glutamate + ATP = gamma-L-glutamyl-L-cysteine + ADP + phosphate + H(+) [RHEA:13285]
Member: L-histidine N(alpha)-methyltransferase (EC 2.1.1.44). Genes: egtD (Psed_3380, F4CYD0)
  L-histidine + 3 S-adenosyl-L-methionine = hercynine + 3 S-adenosyl-L-homocysteine + 3 H(+) [RHEA:38471]
Member: gamma-glutamyl hercynylcysteine S-oxide synthase (EC 1.14.99.50). Genes: egtB (Psed_3382, F4CYD2)
  gamma-L-glutamyl-L-cysteine + hercynine + O2 = gamma-L-glutamyl-hercynylcysteine S-oxide + H2O [RHEA:42672]
Member: gamma-glutamyl hercynylcysteine S-oxide hydrolase (EC 3.5.1.118). Genes: egtC (Psed_3381, F4CYD1)
  gamma-L-glutamyl-hercynylcysteine S-oxide + H2O = S-(hercyn-2-yl)-L-cysteine S-oxide + L-glutamate [RHEA:42684]
